One subsystem of EMBL GEMs Zobellia uliginosa MAR 2009 138, a genome-scale metabolic model of Zobellia uliginosa MAR 2009 138: 19 reactions and 15 genes.
The model file names no subsystems; reactions are grouped by the subsystem or pathway that their identifiers have in BiGG, VMH, KEGG or MetaCyc, so a group may be only a fragment of its pathway.

1. Homoserine O trans acetylase, EC 2.3.1.31
   Acetyl-CoA + L-Homoserine <=> Coenzyme A + O Acetyl L homoserine  (cytosol)
   Genes: WP_038235230.1

2. O acetylhomoserine  thiol  lyase, EC 2.5.1.49
   Hydrogen sulfide + O Acetyl L homoserine => Acetate + H+ + L-Homocysteine  (cytosol)
   Genes: WP_038235230.1 or WP_038236207.1

3. Adenosylhomocysteinase, EC 3.3.1.1
   S-Adenosyl-L-homocysteine + H2O <=> Adenosine + L-Homocysteine  (cytosol)
   Genes: WP_038237478.1

4. Cystathionine beta synthase, EC 4.2.1.22
   L-Homocysteine + L-Serine => L-Cystathionine + H2O  (cytosol)
   Genes: WP_038233236.1 or WP_038238341.1

5. Cystathionine g lyase, EC 4.4.1.1
   L-Cystathionine + H2O => 2-Oxobutanoate + L-Cysteine + Ammonium  (cytosol)
   Genes: WP_038236207.1

6. Metb1, EC 2.5.1.48
   L-Cysteine + O Acetyl L homoserine => Acetate + L-Cystathionine + H+  (cytosol)
   Genes: WP_038236207.1

7. O-succinylhomoserine lyase (L-cysteine), EC 2.5.1.48
   L-Cysteine + O-Succinyl-L-homoserine => L-Cystathionine + H+ + Succinate  (cytosol)
   Genes: WP_038235230.1 or WP_038236207.1 or (WP_038235227.1 and WP_038236207.1)

8. Methionine synthase, EC 2.1.1.13
   5-Methyltetrahydrofolate + L-Homocysteine => H+ + L-Methionine + 5,6,7,8-Tetrahydrofolate  (cytosol)
   Genes: WP_038232214.1 or WP_081889198.1

9. Methionine adenosyltransferase, EC 2.5.1.6
   ATP + H2O + L-Methionine => S-Adenosyl-L-methionine + Phosphate + Diphosphate  (cytosol)
   Genes: WP_038235233.1

10. Cytosine 5 methyltransferase, EC 2.1.1.37
   S-Adenosyl-L-methionine + Cytosine <=> S-Adenosyl-L-homocysteine + H+ + 5-Methylcytosine  (cytosol)
   Genes: WP_038236717.1

11. Methionine g lyase, EC 4.4.1.11
   H2O + L-Methionine => 2-Oxobutanoate + Ammonium + Methanethiol  (cytosol)
   Genes: WP_038235227.1

12. Methionine oxidation (spontaneous)
   Hydrogen peroxide + L-Methionine => H2O + L-Methionine Sulfoxide  (cytosol)
   Genes: none (spontaneous)

13. L-methionine-S-oxide reductase, EC 1.8.4.14
   L-Methionine Sulfoxide + Reduced thioredoxin => H2O + L-Methionine + Oxidized thioredoxin  (cytosol)
   Genes: WP_038235751.1 or (WP_038237640.1 and WP_038238921.1)

14. Methionine oxidation 2 (spontaneous)
   Hydrogen peroxide + L-Methionine => H2O + L-methionine-R-sulfoxide  (cytosol)
   Genes: none (spontaneous)

15. L-methionine-R-sulfoxide reductase, EC 1.8.4.14
   L-methionine-R-sulfoxide + Reduced thioredoxin => H2O + L-Methionine + Oxidized thioredoxin  (cytosol)
   Genes: WP_038234639.1 or (WP_038235749.1 and WP_038237640.1)

16. METS, EC 2.1.1.13
   5-Methyltetrahydrofolate + L-Homocysteine => L-Methionine + 5,6,7,8-Tetrahydrofolate  (cytosol)
   Genes: WP_038232214.1 or WP_081889198.1

17. Homoserine O-succinyltransferase, EC 2.3.1.46
   L-Homoserine + Succinyl-CoA => Coenzyme A + O-Succinyl-L-homoserine  (cytosol)

18. O-succinylhomoserine lyase (H2S), EC 2.5.1.48
   Hydrogen sulfide + O-Succinyl-L-homoserine => H+ + L-Homocysteine + Succinate  (cytosol)
   Genes: WP_038235230.1 or WP_038236207.1

19. O succinylhomoserine lyase  elimination   reversible, EC 4.2.99.9
   H2O + O-Succinyl-L-homoserine => 2-Oxobutanoate + H+ + Ammonium + Succinate  (cytosol)
   Genes: WP_038236207.1 or (WP_038235227.1 and WP_038236207.1)

Genes: WP_038237478.1, WP_038235230.1, WP_038236207.1, WP_038233236.1, WP_038238341.1, WP_038236717.1, WP_038235233.1, WP_038235227.1, WP_038232214.1, WP_081889198.1, WP_038235751.1, WP_038237640.1, WP_038238921.1, WP_038234639.1, WP_038235749.1

Subsystem: Methionine Metabolism